Biotin biosynthesis in Candidatus Rhodoluna planktonica MWH-Dar1

Genome GCF_001854225.1 (Actinomycetota); 4 of 8 orthologous groups present.

- UbiE, Ubiquinone/menaquinone biosynthesis C-methylase UbiE/MenG (COG2226): A4Z71_RS00840 (WP_070954107.1, 248 aa)
- CypX, Cytochrome P450 (COG2124; EC 1.14.14.46): A4Z71_RS06015 (WP_070955003.1, 415 aa)
  a C2-C8-saturated long-chain fatty acyl-[ACP] + 2 reduced [flavodoxin] + 3 O2 = 6-carboxyhexanoyl-[ACP] + a fatty aldehyde + 2 oxidized [flavodoxin] + 3 H2O + 3 H(+)
- BioA, Adenosylmethionine-8-amino-7-oxononanoate aminotransferase (COG0161; EC 2.6.1.62): A4Z71_RS04725 (WP_070955254.1, 468 aa)
  (8S)-8-amino-7-oxononanoate + S-adenosyl-L-methionine = S-adenosyl-4-methylsulfanyl-2-oxobutanoate + (7R,8S)-7,8-diammoniononanoate
- BirA2, Biotin-protein ligase (COG0340; EC 6.3.4.15): A4Z71_RS05425 (WP_070954897.1, 256 aa)
  biotin + L-lysyl-[protein] + ATP = N(6)-biotinyl-L-lysyl-[protein] + AMP + diphosphate + H(+)
Not found in this genome: BioW (COG1424), BioF (COG0156), BioD (COG0132), BioB (COG0502)
